7,8-dihydroneopterin triphosphate biosynthesis in Secundilactobacillus folii

Class: Cofactor biosynthesis. Proteins placed by automatic annotation (unreviewed entries).

Sub-pathway: 7,8-dihydroneopterin triphosphate from GTP
Step 1 of 1: GTP cyclohydrolase I (EC 3.5.4.16). Genes: folE (GM612_09435, A0A7X2XYW5)
  GTP + H2O = 7,8-dihydroneopterin 3'-triphosphate + formate + H(+) [RHEA:17473]
